Betaine biosynthesis via choline pathway in Exophiala aquamarina CBS 119918

Class: Amine and polyamine biosynthesis. Proteins placed by automatic annotation (unreviewed entries).

Sub-pathway: betaine aldehyde from choline (monooxygenase route)
Step 1 of 1: choline monooxygenase (EC 1.14.15.7). Genes: A1O9_12339 (A0A072NUZ9), A1O9_09130 (A0A072P5Y7), A1O9_07718 (A0A072P8S2), A1O9_07396 (A0A072PBH5), A1O9_03902 (A0A072PFZ5), A1O9_04126 (A0A072PHT7), A1O9_02276 (A0A072PYN0)
  choline + 2 reduced [2Fe-2S]-[ferredoxin] + O2 + 2 H(+) = betaine aldehyde hydrate + 2 oxidized [2Fe-2S]-[ferredoxin] + H2O [RHEA:17769]
